Organism: Palaeococcus pacificus DY20341. Proteins placed by automatic annotation (unreviewed entries).

Sub-pathway: isopentenyl diphosphate from (R)-mevalonate
Step 1 of 3: mevalonate kinase (EC 2.7.1.36). Genes: mvk (PAP_01955, A0A075LWD3)
  (R)-mevalonate + ATP = (R)-5-phosphomevalonate + ADP + H(+) [RHEA:17065]

Pathway: isopentenyl diphosphate biosynthesis via mevalonate pathway (isoprenoid biosynthesis) in Palaeococcus pacificus DY20341.
